XMP biosynthesis via de novo pathway in Amphiprion ocellaris

Class: Purine metabolism. Proteins placed by automatic annotation (unreviewed entries).

Sub-pathway: XMP from IMP
Step 1 of 1: IMP dehydrogenase (EC 1.1.1.205). Genes: IMPDH (A0A3Q1AT14)
  IMP + NAD(+) + H2O = XMP + NADH + H(+) [RHEA:11708]
